Organism: Acidilutibacter cellobiosedens. Proteins placed by automatic annotation (unreviewed entries).

Member: cysteine desulfurase (EC 2.8.1.7). Genes: nifS (EQM13_10890, A0A410QDJ0)
  (sulfur carrier)-H + L-cysteine = (sulfur carrier)-SH + L-alanine [RHEA:43892]

Pathway: iron-sulfur cluster biosynthesis (cofactor biosynthesis) in Acidilutibacter cellobiosedens.
